Organism: Boechera stricta
Source: PlantRegMap
Method: promoter scan with the factor's binding motif, no further support

Genes with the motif in their promoter (205):
Bostr.0556s0027 Bostr.0556s0106 Bostr.0556s0195 Bostr.0556s0296 Bostr.0556s0408 Bostr.0556s0418 Bostr.0568s0025 Bostr.0568s0134 Bostr.0568s0207 Bostr.0568s0305 Bostr.0568s0392 Bostr.0568s0445 Bostr.0597s0023 Bostr.0597s0143 Bostr.0697s0037 Bostr.0697s0089 Bostr.0697s0141 Bostr.0697s0145 Bostr.10040s0326 Bostr.10089s0030 Bostr.10199s0165 Bostr.10273s0205 Bostr.10273s0206 Bostr.10273s0246 Bostr.10273s0314
Bostr.10273s0440 Bostr.10689s0118 Bostr.11793s0025 Bostr.11793s0026 Bostr.12302s0114 Bostr.12645s0025 Bostr.12645s0034 Bostr.12645s0037 Bostr.12659s0332 Bostr.12659s0372 Bostr.12911s0002 Bostr.13129s0089 Bostr.13129s0270 Bostr.13129s0391 Bostr.13129s0411 Bostr.13129s0430 Bostr.13158s0261 Bostr.13158s0345 Bostr.13175s0043 Bostr.13671s0280 Bostr.13671s0290 Bostr.13671s0344 Bostr.13671s0420 Bostr.13722s0001 Bostr.14018s0001
Bostr.14547s0015 Bostr.1460s0152 Bostr.1460s0161 Bostr.1460s0178 Bostr.1460s0216 Bostr.15563s0001 Bostr.15697s0052 Bostr.15697s0144 Bostr.15697s0283 Bostr.15697s0284 Bostr.15774s0003 Bostr.15774s0121 Bostr.15774s0196 Bostr.15774s0302 Bostr.1774s0017 Bostr.18351s0032 Bostr.18351s0403 Bostr.18351s0428 Bostr.18473s0235 Bostr.18473s0308 Bostr.18473s0389 Bostr.19046s0023 Bostr.19046s0106 Bostr.19424s0017 Bostr.19424s0082
Bostr.19424s0105 Bostr.19424s0364 Bostr.19424s0367 Bostr.19424s0684 Bostr.19424s0685 Bostr.19424s0783 Bostr.19424s0928 Bostr.19427s0028 Bostr.20055s0080 Bostr.20055s0081 Bostr.20129s0002 Bostr.20129s0031 Bostr.20129s0049 Bostr.20129s0251 Bostr.20129s0326 Bostr.20129s0327 Bostr.20129s0413 Bostr.20129s0417 Bostr.20505s0133 Bostr.20505s0184 Bostr.20903s0050 Bostr.2128s0072 Bostr.21738s0001 Bostr.21942s0016 Bostr.22252s0027
Bostr.23327s0001 Bostr.23794s0020 Bostr.23794s0021 Bostr.23794s0120 Bostr.23794s0356 Bostr.23794s0442 Bostr.23794s0707 Bostr.24513s0063 Bostr.24513s0079 Bostr.24513s0182 Bostr.24513s0195 Bostr.25219s0029 Bostr.25219s0136 Bostr.25219s0252 Bostr.25219s0267 Bostr.25219s0296 Bostr.25219s0319 Bostr.25219s0382 Bostr.25219s0570 Bostr.25463s0153 Bostr.25463s0154 Bostr.25463s0373 Bostr.25463s0376 Bostr.25542s0103 Bostr.25542s0104
Bostr.25542s0106 Bostr.25542s0210 Bostr.2570s0135 Bostr.2570s0310 Bostr.2570s0339 Bostr.25993s0086 Bostr.26028s0002 Bostr.2618s0065 Bostr.26326s0113 Bostr.26527s0113 Bostr.26527s0167 Bostr.26527s0433 Bostr.26527s0436 Bostr.26675s0063 Bostr.26675s0194 Bostr.26833s0002 Bostr.26833s0666 Bostr.26833s0884 Bostr.26833s0895 Bostr.26833s0904 Bostr.26959s0392 Bostr.26959s0408 Bostr.26959s0437 Bostr.27895s0002 Bostr.27895s0066
Bostr.27895s0088 Bostr.27991s0146 Bostr.27991s0154 Bostr.28625s0087 Bostr.28625s0266 Bostr.2902s0232 Bostr.29223s0009 Bostr.29223s0077 Bostr.29223s0091 Bostr.29223s0095 Bostr.29827s0050 Bostr.29827s0062 Bostr.2983s0209 Bostr.30275s0106 Bostr.30275s0449 Bostr.3148s0067 Bostr.3288s0045 Bostr.3288s0046 Bostr.3288s0093 Bostr.3288s0178 Bostr.3640s0014 Bostr.3877s0001 Bostr.4824s0023 Bostr.4824s0059 Bostr.5022s0022
Bostr.5325s0045 Bostr.5325s0084 Bostr.5325s0139 Bostr.6192s0017 Bostr.6251s0135 Bostr.6758s0040 Bostr.6864s0100 Bostr.6864s0168 Bostr.6864s0257 Bostr.7128s0290 Bostr.7128s0329 Bostr.7128s0510 Bostr.7128s0600 Bostr.7128s0628 Bostr.7200s0192 Bostr.7867s0112 Bostr.7867s0309 Bostr.7867s0419 Bostr.7867s1043 Bostr.7867s1073 Bostr.7867s1075 Bostr.7867s1423 Bostr.7867s1461 Bostr.7867s1490 Bostr.7867s1507
Bostr.7867s1607 Bostr.8111s0008 Bostr.8705s0014 Bostr.9638s0009 Bostr.9638s0022

Regulon: Bostr.13175s0070 targets
